Organism: Homo sapiens
Evidence: text mining, prediction, high-throughput screens or automatic expansion of pathway diagrams; not curated as such by hand

Text-mined or predicted regulation:
1. Transcription factors without a cited paper, each regulates transcription of [this gene product]: CEBPA, CTCF, E2F1, ESR1, FOS, GATA3, HNF4A, SOX2, STAT1, TFAP2C [PAZAR, DoRothEA confidence D]; FOXA1 [JASPAR, PAZAR, DoRothEA confidence C]; LEF1, MAFB, TWIST1 [ReMap, DoRothEA confidence D]; MITF [ARACNe-GTEx, PAZAR, DoRothEA confidence D]; SPI1 [HOCOMOCO, PAZAR, DoRothEA confidence C]

Target: SYNPO2
Identifier: Q9UMS6
Protein name: Synaptopodin-2